Cytoskeleton organisation > microfilament network > actin polymerisation > SCAR/WAVE ARP2/3-activating complex > component BRK1
Marchantia polymorpha, MapMan bin assignment (MapMan store resource 538)

Identifier: 20.2.2.2.3
Parent bin: Cytoskeleton organisation > microfilament network > actin polymerisation > SCAR/WAVE ARP2/3-activating complex

Genes assigned to this bin (1):
- mapoly0132s0041
